A KEGG organism pathway
Organism: Caldicellulosiruptor kronotskyensis (Prokaryotes > Bacteria > other Bacillota > Caldicellulosiruptor)
Projected from a reference pathway through KEGG orthologs, so not all of it need apply to this organism.

[Reactions]
* L-Glutamate <=> Ammonia + 2-Oxoglutarate. L-Glutamate + NADP+ + H2O <=> 2-Oxoglutarate + Ammonia + NADPH + H+ (R00248, EC 1.4.1.13). Catalysed by glutamate synthase (NADPH) small chain: Calkro_1982.
* L-Glutamine + 2-Oxoglutarate => L-Glutamate. 2 L-Glutamate + NADP+ <=> L-Glutamine + 2-Oxoglutarate + NADPH + H+ (R00114, EC 1.4.1.13). Catalysed by glutamate synthase (NADPH) small chain: Calkro_1982.
* L-Glutamate => L-Glutamine. ATP + L-Glutamate + Ammonia <=> ADP + Orthophosphate + L-Glutamine (R00253, EC 6.3.1.2). Catalysed by glutamine synthetase: Calkro_1983.
* L-Glutamine => Ammonia + L-Glutamate. L-Glutamine + H2O <=> L-Glutamate + Ammonia (R00256, EC 3.5.1.2, 6.3.5.5). Catalysed by carbamoyl-phosphate synthase large subunit: Calkro_1327, Calkro_1173; carbamoyl-phosphate synthase small subunit: Calkro_1174; phosphoribosylformylglycinamidine synthase subunit PurQ / glutaminase: Calkro_1260.
* L-Glutamine => Carbamoyl phosphate. 2 ATP + L-Glutamine + HCO3- + H2O <=> 2 ADP + Orthophosphate + L-Glutamate + Carbamoyl phosphate (R00575, EC 6.3.5.5). Catalysed by carbamoyl-phosphate synthase large subunit: Calkro_1327, Calkro_1173; carbamoyl-phosphate synthase small subunit: Calkro_1174.
* L-Glutamine => D-Glucosamine 6-phosphate. L-Glutamine + D-Fructose 6-phosphate <=> L-Glutamate + D-Glucosamine 6-phosphate (R00768, EC 2.6.1.16). Catalysed by glutamine---fructose-6-phosphate transaminase (isomerizing): Calkro_0098, Calkro_0231.
* L-Glutamine => 5-Phosphoribosylamine. 5-Phosphoribosylamine + Diphosphate + L-Glutamate <=> L-Glutamine + 5-Phospho-alpha-D-ribose 1-diphosphate + H2O (R01072, EC 2.4.2.14). Catalysed by amidophosphoribosyltransferase: Calkro_1262.
* L-Aspartate <=> Oxaloacetate. L-Aspartate + 2-Oxoglutarate <=> Oxaloacetate + L-Glutamate (R00355, EC 2.6.1.1). Catalysed by aspartate aminotransferase: Calkro_1569.
* L-Aspartate => Oxaloacetate. L-Aspartate + H2O + Oxygen <=> Oxaloacetate + Ammonia + Hydrogen peroxide (R00357, EC 1.4.3.16). Catalysed by L-aspartate oxidase: Calkro_1487.
* L-Aspartate => Fumarate. L-Aspartate <=> Fumarate + Ammonia (R00490, EC 4.3.1.1). Catalysed by aspartate ammonia-lyase: Calkro_2159.
* L-Aspartate <=> L-Asparagine. ATP + L-Aspartate + L-Glutamine + H2O <=> AMP + Diphosphate + L-Asparagine + L-Glutamate (R00578, EC 6.3.5.4). Catalysed by asparagine synthase (glutamine-hydrolysing): Calkro_1175.
* L-Aspartate => N6-(1,2-Dicarboxyethyl)-AMP. GTP + IMP + L-Aspartate <=> GDP + Orthophosphate + N6-(1,2-Dicarboxyethyl)-AMP (R01135, EC 6.3.4.4). Catalysed by adenylosuccinate synthase: Calkro_0037.
* N6-(1,2-Dicarboxyethyl)-AMP => Fumarate. N6-(1,2-Dicarboxyethyl)-AMP <=> Fumarate + AMP (R01083, EC 4.3.2.2). Catalysed by adenylosuccinate lyase: Calkro_1568.
* L-Aspartate => N-Carbamoyl-L-aspartate. Carbamoyl phosphate + L-Aspartate <=> Orthophosphate + N-Carbamoyl-L-aspartate (R01397, EC 2.1.3.2). Catalysed by aspartate carbamoyltransferase catalytic subunit: Calkro_1330.
* L-Aspartate => N-(L-Arginino)succinate. ATP + L-Citrulline + L-Aspartate <=> AMP + Diphosphate + N-(L-Arginino)succinate (R01954, EC 6.3.4.5). Catalysed by argininosuccinate synthase: Calkro_1451.
* N-(L-Arginino)succinate => Fumarate. N-(L-Arginino)succinate <=> Fumarate + L-Arginine (R01086, EC 4.3.2.1). Catalysed by argininosuccinate lyase: Calkro_1452.

This pathway is Alanine, aspartate and glutamate metabolism - Caldicellulosiruptor kronotskyensis.
KEGG pathway ckn00250
Class: Metabolism > Amino acid metabolism
